1,6-anhydro-N-acetylmuramate degradation in Sulfurimonas marina

Class: Amino-sugar metabolism. Proteins placed by automatic annotation (unreviewed entries).

Member: anhydro-N-acetylmuramic acid kinase (EC 2.7.1.170). Genes: anmK (FJR03_10775, A0A7M1B0L7)
  1,6-anhydro-N-acetyl-beta-muramate + ATP + H2O = N-acetyl-D-muramate 6-phosphate + ADP + H(+) [RHEA:24952]
